Organism: Mycolicibacterium chubuense NBB4. Proteins placed by automatic annotation (unreviewed entries).

Sub-pathway: AMP from ADP
Step 1 of 1: adenylate kinase (EC 2.7.4.3). Genes: adk (Mycch_0974, I4BES7), adk (Mycch_5330, I4BRV6)
  AMP + ATP = 2 ADP [RHEA:12973]

Sub-pathway: AMP from adenine
Step 1 of 1: adenine phosphoribosyltransferase (EC 2.4.2.7). Genes: apt (Mycch_2315, I4BII3)
  AMP + diphosphate = 5-phospho-alpha-D-ribose 1-diphosphate + adenine [RHEA:16609]

Pathway: AMP biosynthesis via salvage pathway (purine metabolism) in Mycolicibacterium chubuense NBB4.
